Organism: Lotus japonicus
Source: MapMan bin assignment (PLAZA 5.0)

Genes assigned to this bin (1):
- Lj2g0022455

MapMan bin: Lipid metabolism > lipid A biosynthesis > UDP-N-acetylglucosamine O-acyltransferase (LpxA)
Identifier: 5.6.1
Parent bin: Lipid metabolism > lipid A biosynthesis
